Glycerophospholipid metabolism in Crenobacter luteus

Class: Membrane lipid metabolism. Proteins placed by automatic annotation (unreviewed entries).

Member: glycerol-3-phosphate dehydrogenase [NAD(P)(+)] (EC 1.1.1.94); glycerol-3-phosphate dehydrogenase (NAD(+)) (EC 1.1.1.8). Genes: gpsA (AVW16_13090, A0A161S895)
  sn-glycerol 3-phosphate + NAD(+) = dihydroxyacetone phosphate + NADH + H(+) [RHEA:11092]
  sn-glycerol 3-phosphate + NADP(+) = dihydroxyacetone phosphate + NADPH + H(+) [RHEA:11096]
